Organism: Ceratophyllum demersum
Source: MapMan bin assignment (PLAZA 5.0)

Genes assigned to this bin (4):
CDE02G1984, CDE02G4074, CDE04G0847, CDE10G0183

MapMan bin: Redox homeostasis > thiol-based redox regulation > peroxiredoxin activities > type-2 peroxiredoxin (PrxII)
Identifier: 10.4.2.4
Parent bin: Redox homeostasis > thiol-based redox regulation > peroxiredoxin activities
